A KEGG organism pathway
Organism: Nitrosospira sp. NRS527 (Prokaryotes > Bacteria > Betaproteobacteria > Nitrosospira)
Derived from the reference map by orthology, which does not show that the pathway is active here.

## Interactions and regulation (reference wiring, genes placed by orthology)
- NNRS527_02967 [MMAB] activates Cob(II)alamin by binding.

## Genes
- NNRS527_02967: Cobalamin adenosyltransferase [K00798; EC 2.5.1.17]
- NNRS527_00085: Methionine synthase [K00548; EC 2.1.1.13]

The pathway described above: Cobalamin transport and metabolism - Nitrosospira sp. NRS527
KEGG pathway niz04980
Class: Organismal Systems > Digestive system
